UMP biosynthesis via salvage pathway in Geodermatophilus amargosae

Class: Pyrimidine metabolism. Proteins placed by automatic annotation (unreviewed entries).

Sub-pathway: UMP from uracil
Step 1 of 1: uracil phosphoribosyltransferase (EC 2.4.2.9). Genes: SAMN05660657_00765 (A0A1I6XYU0)
  UMP + diphosphate = 5-phospho-alpha-D-ribose 1-diphosphate + uracil [RHEA:13017]
